Organism: Dothistroma septosporum NZE10. Proteins placed by automatic annotation (unreviewed entries).

Member: 2-(3-amino-3-carboxypropyl)histidine synthase (EC 2.5.1.108). Genes: DOTSEDRAFT_162241 (N1PYX5)
  L-histidyl-[translation elongation factor 2] + S-adenosyl-L-methionine = 2-[(3S)-amino-3-carboxypropyl]-L-histidyl-[translation elongation factor 2] + S-methyl-5'-thioadenosine + H(+) [RHEA:36783]
Member: diphthine methyl ester synthase (EC 2.1.1.314). Genes: DOTSEDRAFT_175010 (N1PKR3)
  2-[(3S)-amino-3-carboxypropyl]-L-histidyl-[translation elongation factor 2] + 4 S-adenosyl-L-methionine = diphthine methyl ester-[translation elongation factor 2] + 4 S-adenosyl-L-homocysteine + 3 H(+) [RHEA:42652]
Member. Genes: DOTSEDRAFT_164390 (N1Q3E0)
  [3Fe-4S](1+)-[protein] + Fe(2+)-[Dph3] = [3Fe-4S](0)-[protein] + Fe(3+)-[Dph3] [RHEA:71235]
  2 [3Fe-4S](0)-[protein] + 2 Fe(2+)-[Dph3] + NADH = 2 [4Fe-4S](1+)-[protein] + 2 [Dph3] + NAD(+) + H(+) [RHEA:71239]
Other members. Genes: DOTSEDRAFT_138882 (M2YK27), DOTSEDRAFT_67471 (N1PYC1)

Pathway: peptidyl-diphthamide biosynthesis (protein modification) in Dothistroma septosporum NZE10.
